Phosphatidylglycerol biosynthesis in Pseudomonas cavernicola

Class: Phospholipid metabolism. Proteins placed by automatic annotation (unreviewed entries).

Sub-pathway: phosphatidylglycerol from CDP-diacylglycerol
Step 2 of 2: phosphatidylglycerophosphatase (EC 3.1.3.27). Genes: D3879_02235 (A0A418XI55)
  a 1,2-diacyl-sn-glycero-3-phospho-(1'-sn-glycero-3'-phosphate) + H2O = a 1,2-diacyl-sn-glycero-3-phospho-(1'-sn-glycerol) + phosphate [RHEA:33751]
